A KEGG organism pathway
Organism: Nitrosopumilus sp. K4 (Prokaryotes > Archaea > Nitrososphaerota > Nitrosopumilus)
Projected from a reference pathway through KEGG orthologs, so not all of it need apply to this organism.

[Genes]
- NsoK4_08740: translation initiation factor IF-2 subunit alpha [K03237]
- NsoK4_01195: translation initiation factor IF-2 subunit beta [K03238]
- NsoK4_08760: translation initiation factor IF-2 subunit gamma [K03242]
- NsoK4_01450: tRNA-Met [K14230]
- NsoK4_07395: tRNA-Ile [K14230]
- NsoK4_08335: tRNA-Met [K14230]
- dnaK (NsoK4_08645): molecular chaperone DnaK [K04043]
- NsoK4_08420: TCP-1/cpn60 chaperonin family protein [K04077; EC 5.6.1.7]
- NsoK4_09335: TCP-1/cpn60 chaperonin family protein [K04077; EC 5.6.1.7]

The pathway described above: Integrated stress response (ISR) signaling pathway - Nitrosopumilus sp. K4
KEGG pathway nip04156
Class: Cellular Processes > Cell growth and death
